One subsystem of AGORA2 Reyranella soli NBRC 108950, a genome-scale metabolic model of Reyranella soli NBRC 108950, version 2.01: 46 reactions and 124 genes.

1. Adenylate Kinase, EC 2.7.4.3
   AMP + ATP <=> 2 ADP  (cytosol)
   Genes: Reyranella_soli_NBRC_108950__.RAST.CDS.4858 or Reyranella_soli_NBRC_108950__.RAST.CDS.3706

2. Adenylate Cyclase, EC 4.6.1.1
   ATP => 3,5-cyclic AMP(1-) + Diphosphate  (cytosol)
   Genes: (Reyranella_soli_NBRC_108950__.RAST.CDS.9043 or Reyranella_soli_NBRC_108950__.RAST.CDS.1986 or Reyranella_soli_NBRC_108950__.RAST.CDS.4128 or Reyranella_soli_NBRC_108950__.RAST.CDS.5025 or Reyranella_soli_NBRC_108950__.RAST.CDS.161 or Reyranella_soli_NBRC_108950__.RAST.CDS.3579 or Reyranella_soli_NBRC_108950__.RAST.CDS.8505 or Reyranella_soli_NBRC_108950__.RAST.CDS.9322 or Reyranella_soli_NBRC_108950__.RAST.CDS.369 or Reyranella_soli_NBRC_108950__.RAST.CDS.1831 or Reyranella_soli_NBRC_108950__.RAST.CDS.7173 or Reyranella_soli_NBRC_108950__.RAST.CDS.5911 or Reyranella_soli_NBRC_108950__.RAST.CDS.8886 or Reyranella_soli_NBRC_108950__.RAST.CDS.7485 or Reyranella_soli_NBRC_108950__.RAST.CDS.5187 or Reyranella_soli_NBRC_108950__.RAST.CDS.7287 or Reyranella_soli_NBRC_108950__.RAST.CDS.4135 or Reyranella_soli_NBRC_108950__.RAST.CDS.7286 or Reyranella_soli_NBRC_108950__.RAST.CDS.9424 or Reyranella_soli_NBRC_108950__.RAST.CDS.9700 or Reyranella_soli_NBRC_108950__.RAST.CDS.368 or Reyranella_soli_NBRC_108950__.RAST.CDS.142 or Reyranella_soli_NBRC_108950__.RAST.CDS.1821 or Reyranella_soli_NBRC_108950__.RAST.CDS.6389 or Reyranella_soli_NBRC_108950__.RAST.CDS.5922 or Reyranella_soli_NBRC_108950__.RAST.CDS.5812 or Reyranella_soli_NBRC_108950__.RAST.CDS.7553 or Reyranella_soli_NBRC_108950__.RAST.CDS.9709 or Reyranella_soli_NBRC_108950__.RAST.CDS.3144 or Reyranella_soli_NBRC_108950__.RAST.CDS.8142 or Reyranella_soli_NBRC_108950__.RAST.CDS.9594 or Reyranella_soli_NBRC_108950__.RAST.CDS.8020 or Reyranella_soli_NBRC_108950__.RAST.CDS.2531 or Reyranella_soli_NBRC_108950__.RAST.CDS.9724 or Reyranella_soli_NBRC_108950__.RAST.CDS.3952 or Reyranella_soli_NBRC_108950__.RAST.CDS.9063 or Reyranella_soli_NBRC_108950__.RAST.CDS.2562 or Reyranella_soli_NBRC_108950__.RAST.CDS.2814 or Reyranella_soli_NBRC_108950__.RAST.CDS.5267 or Reyranella_soli_NBRC_108950__.RAST.CDS.4849 or Reyranella_soli_NBRC_108950__.RAST.CDS.290 or Reyranella_soli_NBRC_108950__.RAST.CDS.7057 or Reyranella_soli_NBRC_108950__.RAST.CDS.7905 or Reyranella_soli_NBRC_108950__.RAST.CDS.9546 or Reyranella_soli_NBRC_108950__.RAST.CDS.5280 or Reyranella_soli_NBRC_108950__.RAST.CDS.2179 or Reyranella_soli_NBRC_108950__.RAST.CDS.7904 or Reyranella_soli_NBRC_108950__.RAST.CDS.9423 or Reyranella_soli_NBRC_108950__.RAST.CDS.8371 or Reyranella_soli_NBRC_108950__.RAST.CDS.9064 or Reyranella_soli_NBRC_108950__.RAST.CDS.9139 or Reyranella_soli_NBRC_108950__.RAST.CDS.5290 or Reyranella_soli_NBRC_108950__.RAST.CDS.3422 or Reyranella_soli_NBRC_108950__.RAST.CDS.1866 or Reyranella_soli_NBRC_108950__.RAST.CDS.2567 or Reyranella_soli_NBRC_108950__.RAST.CDS.1664 or Reyranella_soli_NBRC_108950__.RAST.CDS.2545 or Reyranella_soli_NBRC_108950__.RAST.CDS.3424 or Reyranella_soli_NBRC_108950__.RAST.CDS.355 or Reyranella_soli_NBRC_108950__.RAST.CDS.8950 or Reyranella_soli_NBRC_108950__.RAST.CDS.7285 or Reyranella_soli_NBRC_108950__.RAST.CDS.7128 or Reyranella_soli_NBRC_108950__.RAST.CDS.3696 or Reyranella_soli_NBRC_108950__.RAST.CDS.2073 or Reyranella_soli_NBRC_108950__.RAST.CDS.4220 or Reyranella_soli_NBRC_108950__.RAST.CDS.2157 or Reyranella_soli_NBRC_108950__.RAST.CDS.8462 or Reyranella_soli_NBRC_108950__.RAST.CDS.7180 or Reyranella_soli_NBRC_108950__.RAST.CDS.5265 or Reyranella_soli_NBRC_108950__.RAST.CDS.9435 or Reyranella_soli_NBRC_108950__.RAST.CDS.5371 or Reyranella_soli_NBRC_108950__.RAST.CDS.2657 or Reyranella_soli_NBRC_108950__.RAST.CDS.1626) or (Reyranella_soli_NBRC_108950__.RAST.CDS.9423 or Reyranella_soli_NBRC_108950__.RAST.CDS.8371 or Reyranella_soli_NBRC_108950__.RAST.CDS.9064 or Reyranella_soli_NBRC_108950__.RAST.CDS.9139 or Reyranella_soli_NBRC_108950__.RAST.CDS.2179 or Reyranella_soli_NBRC_108950__.RAST.CDS.7904 or Reyranella_soli_NBRC_108950__.RAST.CDS.1664 or Reyranella_soli_NBRC_108950__.RAST.CDS.2545 or Reyranella_soli_NBRC_108950__.RAST.CDS.3422 or Reyranella_soli_NBRC_108950__.RAST.CDS.5290 or Reyranella_soli_NBRC_108950__.RAST.CDS.1866 or Reyranella_soli_NBRC_108950__.RAST.CDS.2567 or Reyranella_soli_NBRC_108950__.RAST.CDS.7128 or Reyranella_soli_NBRC_108950__.RAST.CDS.3696 or Reyranella_soli_NBRC_108950__.RAST.CDS.2073 or Reyranella_soli_NBRC_108950__.RAST.CDS.4220 or Reyranella_soli_NBRC_108950__.RAST.CDS.3424 or Reyranella_soli_NBRC_108950__.RAST.CDS.355 or Reyranella_soli_NBRC_108950__.RAST.CDS.8950 or Reyranella_soli_NBRC_108950__.RAST.CDS.7285 or Reyranella_soli_NBRC_108950__.RAST.CDS.5265 or Reyranella_soli_NBRC_108950__.RAST.CDS.2657 or Reyranella_soli_NBRC_108950__.RAST.CDS.9435 or Reyranella_soli_NBRC_108950__.RAST.CDS.5371 or Reyranella_soli_NBRC_108950__.RAST.CDS.1626 or Reyranella_soli_NBRC_108950__.RAST.CDS.2157 or Reyranella_soli_NBRC_108950__.RAST.CDS.8462 or Reyranella_soli_NBRC_108950__.RAST.CDS.7180 or Reyranella_soli_NBRC_108950__.RAST.CDS.8505 or Reyranella_soli_NBRC_108950__.RAST.CDS.9322 or Reyranella_soli_NBRC_108950__.RAST.CDS.369 or Reyranella_soli_NBRC_108950__.RAST.CDS.1831 or Reyranella_soli_NBRC_108950__.RAST.CDS.7173 or Reyranella_soli_NBRC_108950__.RAST.CDS.5911 or Reyranella_soli_NBRC_108950__.RAST.CDS.8886 or Reyranella_soli_NBRC_108950__.RAST.CDS.7485 or Reyranella_soli_NBRC_108950__.RAST.CDS.9043 or Reyranella_soli_NBRC_108950__.RAST.CDS.1986 or Reyranella_soli_NBRC_108950__.RAST.CDS.4128 or Reyranella_soli_NBRC_108950__.RAST.CDS.5025 or Reyranella_soli_NBRC_108950__.RAST.CDS.161 or Reyranella_soli_NBRC_108950__.RAST.CDS.3579 or Reyranella_soli_NBRC_108950__.RAST.CDS.9700 or Reyranella_soli_NBRC_108950__.RAST.CDS.368 or Reyranella_soli_NBRC_108950__.RAST.CDS.6389 or Reyranella_soli_NBRC_108950__.RAST.CDS.142 or Reyranella_soli_NBRC_108950__.RAST.CDS.1821 or Reyranella_soli_NBRC_108950__.RAST.CDS.5187 or Reyranella_soli_NBRC_108950__.RAST.CDS.7287 or Reyranella_soli_NBRC_108950__.RAST.CDS.7286 or Reyranella_soli_NBRC_108950__.RAST.CDS.4135 or Reyranella_soli_NBRC_108950__.RAST.CDS.9424 or Reyranella_soli_NBRC_108950__.RAST.CDS.8142 or Reyranella_soli_NBRC_108950__.RAST.CDS.9594 or Reyranella_soli_NBRC_108950__.RAST.CDS.8020 or Reyranella_soli_NBRC_108950__.RAST.CDS.2531 or Reyranella_soli_NBRC_108950__.RAST.CDS.9724 or Reyranella_soli_NBRC_108950__.RAST.CDS.3952 or Reyranella_soli_NBRC_108950__.RAST.CDS.9063 or Reyranella_soli_NBRC_108950__.RAST.CDS.5922 or Reyranella_soli_NBRC_108950__.RAST.CDS.5812 or Reyranella_soli_NBRC_108950__.RAST.CDS.7553 or Reyranella_soli_NBRC_108950__.RAST.CDS.9709 or Reyranella_soli_NBRC_108950__.RAST.CDS.3144 or Reyranella_soli_NBRC_108950__.RAST.CDS.4849 or Reyranella_soli_NBRC_108950__.RAST.CDS.7057 or Reyranella_soli_NBRC_108950__.RAST.CDS.290 or Reyranella_soli_NBRC_108950__.RAST.CDS.7905 or Reyranella_soli_NBRC_108950__.RAST.CDS.9546 or Reyranella_soli_NBRC_108950__.RAST.CDS.5280 or Reyranella_soli_NBRC_108950__.RAST.CDS.2814 or Reyranella_soli_NBRC_108950__.RAST.CDS.2562 or Reyranella_soli_NBRC_108950__.RAST.CDS.5267)

3. ADPribose Diphosphatase, EC 3.6.1.13
   ADPribose + Water => AMP + 2 proton + alpha-D-Ribose 5-phosphate  (cytosol)
   Genes: Reyranella_soli_NBRC_108950__.RAST.CDS.653

4. Adenylosuccinate Synthase, EC 6.3.4.4
   L-aspartate + GTP + IMP => N6-(1,2-Dicarboxyethyl)-AMP + GDP + 2 proton + hydrogenphosphate  (cytosol)
   Genes: Reyranella_soli_NBRC_108950__.RAST.CDS.1556

5. AMP nucleosidase, EC 3.2.2.4
   AMP + Water => Adenine + alpha-D-Ribose 5-phosphate  (cytosol)
   Genes: Reyranella_soli_NBRC_108950__.RAST.CDS.1252

6. adenine deaminase, EC 3.5.4.2
   Adenine + Water + proton => Hypoxanthine + Ammonium  (cytosol)
   Genes: Reyranella_soli_NBRC_108950__.RAST.CDS.8855

7. hypoxanthine dehydrogenase, EC 1.17.1.4
   Water + Hypoxanthine + Nicotinamide adenine dinucleotide => proton + Nicotinamide adenine dinucleotide - reduced + Xanthine  (cytosol)
   Genes: (Reyranella_soli_NBRC_108950__.RAST.CDS.4444 or Reyranella_soli_NBRC_108950__.RAST.CDS.1077 or Reyranella_soli_NBRC_108950__.RAST.CDS.5157 or Reyranella_soli_NBRC_108950__.RAST.CDS.8567 or Reyranella_soli_NBRC_108950__.RAST.CDS.4286) or (Reyranella_soli_NBRC_108950__.RAST.CDS.6605 or Reyranella_soli_NBRC_108950__.RAST.CDS.5826 or Reyranella_soli_NBRC_108950__.RAST.CDS.4485 or Reyranella_soli_NBRC_108950__.RAST.CDS.6696 or Reyranella_soli_NBRC_108950__.RAST.CDS.2652 or Reyranella_soli_NBRC_108950__.RAST.CDS.1865) or (Reyranella_soli_NBRC_108950__.RAST.CDS.6603 or Reyranella_soli_NBRC_108950__.RAST.CDS.4484 or Reyranella_soli_NBRC_108950__.RAST.CDS.2653 or Reyranella_soli_NBRC_108950__.RAST.CDS.6697 or Reyranella_soli_NBRC_108950__.RAST.CDS.1863) or (Reyranella_soli_NBRC_108950__.RAST.CDS.6696 or Reyranella_soli_NBRC_108950__.RAST.CDS.6604 or Reyranella_soli_NBRC_108950__.RAST.CDS.2652 or Reyranella_soli_NBRC_108950__.RAST.CDS.1864 or Reyranella_soli_NBRC_108950__.RAST.CDS.4484)

8. Purine-Nucleoside Phosphorylase (Xanthosine), EC 2.4.2.-, 2.4.2.1
   hydrogenphosphate + xanthosine <=> alpha-D-Ribose 1-phosphate + Xanthine  (cytosol)
   Genes: Reyranella_soli_NBRC_108950__.RAST.CDS.9171

9. Purine-Nucleoside Phosphorylase (Adenosine), EC 2.4.2.1
   Adenosine + hydrogenphosphate <=> Adenine + alpha-D-Ribose 1-phosphate  (cytosol)
   Genes: Reyranella_soli_NBRC_108950__.RAST.CDS.9171

10. 3, 5-Bisphosphate Nucleotidase, EC 3.1.3.7, 3.1.3.97
   Water + adenosine 3,5-bismonophosphate(4-) => AMP + hydrogenphosphate  (cytosol)
   Genes: Reyranella_soli_NBRC_108950__.RAST.CDS.3684

11. Cytidylate Kinase (CMP), EC 2.7.4.14, 2.7.4.25
   ATP + CMP <=> ADP + CDP  (cytosol)
   Genes: Reyranella_soli_NBRC_108950__.RAST.CDS.7587

12. Nucleoside-Diphosphate Kinase (ATP:CDP), EC 2.7.4.6
   ATP + CDP <=> ADP + CTP  (cytosol)
   Genes: Reyranella_soli_NBRC_108950__.RAST.CDS.1229

13. dCTP deaminase, EC 3.5.4.13
   CTP + Water + proton => Ammonium + UTP  (cytosol)
   Genes: Reyranella_soli_NBRC_108950__.RAST.CDS.6803

14. CTP Synthase (NH3), EC 6.3.4.2
   ATP + Ammonium + UTP => ADP + CTP + 2 proton + hydrogenphosphate  (cytosol)
   Genes: Reyranella_soli_NBRC_108950__.RAST.CDS.771

15. Nucleoside-Diphosphate Kinase (ATP:UDP), EC 2.7.4.6
   ATP + UDP <=> ADP + UTP  (cytosol)
   Genes: Reyranella_soli_NBRC_108950__.RAST.CDS.1229

16. Ribonucleoside-Diphosphate Reductase (CDP), EC 1.17.4.1
   CDP + Reduced thioredoxin => dCDP + Water + Oxidized thioredoxin  (cytosol)
   Genes: Reyranella_soli_NBRC_108950__.RAST.CDS.8040 or Reyranella_soli_NBRC_108950__.RAST.CDS.8039

17. Cytidylate Kinase (dCMP), EC 2.7.4.13, 2.7.4.14, 2.7.4.25
   ATP + dCMP <=> ADP + dCDP  (cytosol)
   Genes: Reyranella_soli_NBRC_108950__.RAST.CDS.7587

18. Nucleoside-Diphosphate Kinase (ATP:dCDP), EC 2.7.4.6
   ATP + dCDP <=> ADP + dCTP  (cytosol)
   Genes: Reyranella_soli_NBRC_108950__.RAST.CDS.1229

19. dCTP deaminase, EC 3.5.4.13
   dCTP + Water + proton => dUTP + Ammonium  (cytosol)
   Genes: Reyranella_soli_NBRC_108950__.RAST.CDS.6803

20. Nucleoside-Diphosphate Kinase (ATP:dUDP), EC 2.7.4.6
   ATP + dUDP <=> ADP + dUTP  (cytosol)
   Genes: Reyranella_soli_NBRC_108950__.RAST.CDS.1229

21. Deoxyadenosine Deaminase, EC 3.5.4.4
   2-deoxyadenosine + Water + proton => Deoxyinosine + Ammonium  (cytosol)
   Genes: Reyranella_soli_NBRC_108950__.RAST.CDS.4435 or Reyranella_soli_NBRC_108950__.RAST.CDS.9167 or Reyranella_soli_NBRC_108950__.RAST.CDS.6121

22. Deoxyguanylate Kinase (dGMP:ATP), EC 2.7.4.12, 2.7.4.13, 2.7.4.8
   ATP + dGMP <=> ADP + dGDP  (cytosol)
   Genes: Reyranella_soli_NBRC_108950__.RAST.CDS.4318 or Reyranella_soli_NBRC_108950__.RAST.CDS.1166

23. Nucleoside-Diphosphate Kinase (ATP:dGDP), EC 2.7.4.6
   ATP + dGDP <=> ADP + dGTP  (cytosol)
   Genes: Reyranella_soli_NBRC_108950__.RAST.CDS.1229

24. Nucleoside triphosphate tripolyhydrolase, EC 3.1.5.1
   dGTP + Water => Deoxyguanosine + triphosphate(5-)  (cytosol)
   Genes: Reyranella_soli_NBRC_108950__.RAST.CDS.2120 or Reyranella_soli_NBRC_108950__.RAST.CDS.2889

25. adenylate kinase (Inorganic triphosphate), EC 2.7.4.3
   AMP + triphosphate(5-) <=> ADP + Diphosphate  (cytosol)
   Genes: Reyranella_soli_NBRC_108950__.RAST.CDS.4858 or Reyranella_soli_NBRC_108950__.RAST.CDS.3706

26. DTMP Kinase, EC 2.7.4.12, 2.7.4.13, 2.7.4.9
   ATP + dTMP => ADP + dTDP  (cytosol)
   Genes: Reyranella_soli_NBRC_108950__.RAST.CDS.736

27. Nucleoside-Diphosphate Kinase (ATP:dTDP), EC 2.7.4.6
   ATP + dTDP <=> ADP + dTTP  (cytosol)
   Genes: Reyranella_soli_NBRC_108950__.RAST.CDS.1229

28. Deoxyuridine Phosphorylase, EC 2.4.2.1, 2.4.2.2, 2.4.2.3, 2.4.2.4
   Deoxyuridine + hydrogenphosphate <=> 2-Deoxy-D-ribose 1-phosphate + uracil  (cytosol)
   Genes: Reyranella_soli_NBRC_108950__.RAST.CDS.9171

29. Guanylate Kinase (GMP:ATP), EC 2.7.4.8
   ATP + GMP <=> ADP + GDP  (cytosol)
   Genes: Reyranella_soli_NBRC_108950__.RAST.CDS.1166 or Reyranella_soli_NBRC_108950__.RAST.CDS.4318

30. Guanosine ribohydrolase, EC 3.2.2.1
   Guanosine + Water => Guanine + D-ribose  (cytosol)
   Genes: Reyranella_soli_NBRC_108950__.RAST.CDS.3883

31. IMP Dehydrogenase, EC 1.1.1.205
   Water + IMP + Nicotinamide adenine dinucleotide => proton + Nicotinamide adenine dinucleotide - reduced + Xanthosine 5-phosphate  (cytosol)
   Genes: Reyranella_soli_NBRC_108950__.RAST.CDS.4372 or Reyranella_soli_NBRC_108950__.RAST.CDS.778 or Reyranella_soli_NBRC_108950__.RAST.CDS.4363 or Reyranella_soli_NBRC_108950__.RAST.CDS.2299 or Reyranella_soli_NBRC_108950__.RAST.CDS.9111

32. Inosine hydrolase, EC 3.2.2.8
   Water + Inosine => Hypoxanthine + D-ribose  (cytosol)
   Genes: Reyranella_soli_NBRC_108950__.RAST.CDS.3883

33. Nucleoside-Diphosphate Kinase (ATP:GDP), EC 2.7.4.6
   ATP + GDP <=> ADP + GTP  (cytosol)
   Genes: Reyranella_soli_NBRC_108950__.RAST.CDS.1229

34. guanosine-3,5-bis(diphosphate) 3-diphosphatase, EC 3.1.7.2
   Water + Guanosine 3,5-bis(diphosphate) => GDP + Diphosphate  (cytosol)
   Genes: Reyranella_soli_NBRC_108950__.RAST.CDS.2393

35. Ribonucleoside-Diphosphate Reductase (ADP), EC 1.17.4.1
   ADP + Reduced thioredoxin => dADP + Water + Oxidized thioredoxin  (cytosol)
   Genes: Reyranella_soli_NBRC_108950__.RAST.CDS.8040 or Reyranella_soli_NBRC_108950__.RAST.CDS.8039

36. guanylate kinase (GMPdATP), EC 2.7.4.8
   dATP + GMP <=> dADP + GDP  (cytosol)
   Genes: Reyranella_soli_NBRC_108950__.RAST.CDS.1166 or Reyranella_soli_NBRC_108950__.RAST.CDS.4318

37. Nucleoside-Diphosphate Kinase (ATP:dADP), EC 2.7.4.6
   ATP + dADP <=> ADP + dATP  (cytosol)
   Genes: Reyranella_soli_NBRC_108950__.RAST.CDS.1229

38. ATP:AMP Phosphotransferase Ec:2.7.4.11
   ATP + dAMP(2-) <=> ADP + dADP  (cytosol)
   Genes: Reyranella_soli_NBRC_108950__.RAST.CDS.3706 or Reyranella_soli_NBRC_108950__.RAST.CDS.4858

39. Ribonucleoside-Diphosphate Reductase (GDP), EC 1.17.4.1
   GDP + Reduced thioredoxin => dGDP + Water + Oxidized thioredoxin  (cytosol)
   Genes: Reyranella_soli_NBRC_108950__.RAST.CDS.8040 or Reyranella_soli_NBRC_108950__.RAST.CDS.8039

40. Ribonucleoside-Diphosphate Reductase (UDP), EC 1.17.4.1
   Reduced thioredoxin + UDP => dUDP + Water + Oxidized thioredoxin  (cytosol)
   Genes: Reyranella_soli_NBRC_108950__.RAST.CDS.8040 or Reyranella_soli_NBRC_108950__.RAST.CDS.8039

41. Sulfate Adenylyltransferase, EC 2.7.7.4
   ATP + proton + sulfate => 5-adenylyl sulfate(2-) + Diphosphate  (cytosol)
   Genes: (Reyranella_soli_NBRC_108950__.RAST.CDS.514 or Reyranella_soli_NBRC_108950__.RAST.CDS.3169) or (Reyranella_soli_NBRC_108950__.RAST.CDS.515 or Reyranella_soli_NBRC_108950__.RAST.CDS.3170)

42. Adenylyl-Sulfate Kinase, EC 2.7.1.25
   5-adenylyl sulfate(2-) + ATP => ADP + proton + Phosphoadenosine phosphosulfate  (cytosol)
   Genes: Reyranella_soli_NBRC_108950__.RAST.CDS.515 or Reyranella_soli_NBRC_108950__.RAST.CDS.3170

43. UMP Kinase, EC 2.7.4.14, 2.7.4.22, 2.7.4.4
   ATP + UMP <=> ADP + UDP  (cytosol)

44. Xanthosine hydrolase, EC 3.2.2.8
   Water + xanthosine => D-ribose + Xanthine  (cytosol)
   Genes: Reyranella_soli_NBRC_108950__.RAST.CDS.3883

45. ITPcytidine 5-phosphotransferase, EC 2.7.4.14
   Cytidine + ITP(3-) => CMP + proton + IDP(3-)  (cytosol)
   Genes: Reyranella_soli_NBRC_108950__.RAST.CDS.7587

46. Nucleoside-Diphosphate Kinase (ATP:IDP), EC 2.7.4.6
   ATP + IDP(3-) <=> ADP + ITP(3-)  (cytosol)
   Genes: Reyranella_soli_NBRC_108950__.RAST.CDS.1229

Genes: Reyranella_soli_NBRC_108950__.RAST.CDS.8855, Reyranella_soli_NBRC_108950__.RAST.CDS.4858, Reyranella_soli_NBRC_108950__.RAST.CDS.3706, Reyranella_soli_NBRC_108950__.RAST.CDS.9043, Reyranella_soli_NBRC_108950__.RAST.CDS.1986, Reyranella_soli_NBRC_108950__.RAST.CDS.4128, Reyranella_soli_NBRC_108950__.RAST.CDS.5025, Reyranella_soli_NBRC_108950__.RAST.CDS.161, Reyranella_soli_NBRC_108950__.RAST.CDS.3579, Reyranella_soli_NBRC_108950__.RAST.CDS.8505, Reyranella_soli_NBRC_108950__.RAST.CDS.9322, Reyranella_soli_NBRC_108950__.RAST.CDS.369, Reyranella_soli_NBRC_108950__.RAST.CDS.1831, Reyranella_soli_NBRC_108950__.RAST.CDS.7173, Reyranella_soli_NBRC_108950__.RAST.CDS.5911, Reyranella_soli_NBRC_108950__.RAST.CDS.8886, Reyranella_soli_NBRC_108950__.RAST.CDS.7485, Reyranella_soli_NBRC_108950__.RAST.CDS.5187, Reyranella_soli_NBRC_108950__.RAST.CDS.7287, Reyranella_soli_NBRC_108950__.RAST.CDS.4135, Reyranella_soli_NBRC_108950__.RAST.CDS.7286, Reyranella_soli_NBRC_108950__.RAST.CDS.9424, Reyranella_soli_NBRC_108950__.RAST.CDS.9700, Reyranella_soli_NBRC_108950__.RAST.CDS.368, Reyranella_soli_NBRC_108950__.RAST.CDS.142, Reyranella_soli_NBRC_108950__.RAST.CDS.1821, Reyranella_soli_NBRC_108950__.RAST.CDS.6389, Reyranella_soli_NBRC_108950__.RAST.CDS.5922, Reyranella_soli_NBRC_108950__.RAST.CDS.5812, Reyranella_soli_NBRC_108950__.RAST.CDS.7553, Reyranella_soli_NBRC_108950__.RAST.CDS.9709, Reyranella_soli_NBRC_108950__.RAST.CDS.3144, Reyranella_soli_NBRC_108950__.RAST.CDS.8142, Reyranella_soli_NBRC_108950__.RAST.CDS.9594, Reyranella_soli_NBRC_108950__.RAST.CDS.8020, Reyranella_soli_NBRC_108950__.RAST.CDS.2531, Reyranella_soli_NBRC_108950__.RAST.CDS.9724, Reyranella_soli_NBRC_108950__.RAST.CDS.3952, Reyranella_soli_NBRC_108950__.RAST.CDS.9063, Reyranella_soli_NBRC_108950__.RAST.CDS.2562, Reyranella_soli_NBRC_108950__.RAST.CDS.2814, Reyranella_soli_NBRC_108950__.RAST.CDS.5267, Reyranella_soli_NBRC_108950__.RAST.CDS.4849, Reyranella_soli_NBRC_108950__.RAST.CDS.290, Reyranella_soli_NBRC_108950__.RAST.CDS.7057, Reyranella_soli_NBRC_108950__.RAST.CDS.7905, Reyranella_soli_NBRC_108950__.RAST.CDS.9546, Reyranella_soli_NBRC_108950__.RAST.CDS.5280, Reyranella_soli_NBRC_108950__.RAST.CDS.2179, Reyranella_soli_NBRC_108950__.RAST.CDS.7904, Reyranella_soli_NBRC_108950__.RAST.CDS.9423, Reyranella_soli_NBRC_108950__.RAST.CDS.8371, Reyranella_soli_NBRC_108950__.RAST.CDS.9064, Reyranella_soli_NBRC_108950__.RAST.CDS.9139, Reyranella_soli_NBRC_108950__.RAST.CDS.5290, Reyranella_soli_NBRC_108950__.RAST.CDS.3422, Reyranella_soli_NBRC_108950__.RAST.CDS.1866, Reyranella_soli_NBRC_108950__.RAST.CDS.2567, Reyranella_soli_NBRC_108950__.RAST.CDS.1664, Reyranella_soli_NBRC_108950__.RAST.CDS.2545, Reyranella_soli_NBRC_108950__.RAST.CDS.3424, Reyranella_soli_NBRC_108950__.RAST.CDS.355, Reyranella_soli_NBRC_108950__.RAST.CDS.8950, Reyranella_soli_NBRC_108950__.RAST.CDS.7285, Reyranella_soli_NBRC_108950__.RAST.CDS.7128, Reyranella_soli_NBRC_108950__.RAST.CDS.3696, Reyranella_soli_NBRC_108950__.RAST.CDS.2073, Reyranella_soli_NBRC_108950__.RAST.CDS.4220, Reyranella_soli_NBRC_108950__.RAST.CDS.2157, Reyranella_soli_NBRC_108950__.RAST.CDS.8462, Reyranella_soli_NBRC_108950__.RAST.CDS.7180, Reyranella_soli_NBRC_108950__.RAST.CDS.5265, Reyranella_soli_NBRC_108950__.RAST.CDS.9435, Reyranella_soli_NBRC_108950__.RAST.CDS.5371, Reyranella_soli_NBRC_108950__.RAST.CDS.2657, Reyranella_soli_NBRC_108950__.RAST.CDS.1626, Reyranella_soli_NBRC_108950__.RAST.CDS.653, Reyranella_soli_NBRC_108950__.RAST.CDS.515, Reyranella_soli_NBRC_108950__.RAST.CDS.3170, Reyranella_soli_NBRC_108950__.RAST.CDS.1556, Reyranella_soli_NBRC_108950__.RAST.CDS.1252, Reyranella_soli_NBRC_108950__.RAST.CDS.3684, Reyranella_soli_NBRC_108950__.RAST.CDS.771, Reyranella_soli_NBRC_108950__.RAST.CDS.7587, Reyranella_soli_NBRC_108950__.RAST.CDS.4435, Reyranella_soli_NBRC_108950__.RAST.CDS.9167, Reyranella_soli_NBRC_108950__.RAST.CDS.6121, Reyranella_soli_NBRC_108950__.RAST.CDS.6803, Reyranella_soli_NBRC_108950__.RAST.CDS.4318, Reyranella_soli_NBRC_108950__.RAST.CDS.1166, Reyranella_soli_NBRC_108950__.RAST.CDS.736, Reyranella_soli_NBRC_108950__.RAST.CDS.9171, Reyranella_soli_NBRC_108950__.RAST.CDS.3883, Reyranella_soli_NBRC_108950__.RAST.CDS.4444, Reyranella_soli_NBRC_108950__.RAST.CDS.1077, Reyranella_soli_NBRC_108950__.RAST.CDS.5157, Reyranella_soli_NBRC_108950__.RAST.CDS.8567, Reyranella_soli_NBRC_108950__.RAST.CDS.4286, Reyranella_soli_NBRC_108950__.RAST.CDS.6605, Reyranella_soli_NBRC_108950__.RAST.CDS.5826, Reyranella_soli_NBRC_108950__.RAST.CDS.4485, Reyranella_soli_NBRC_108950__.RAST.CDS.6696, Reyranella_soli_NBRC_108950__.RAST.CDS.2652, Reyranella_soli_NBRC_108950__.RAST.CDS.1865, Reyranella_soli_NBRC_108950__.RAST.CDS.6603, Reyranella_soli_NBRC_108950__.RAST.CDS.4484, Reyranella_soli_NBRC_108950__.RAST.CDS.2653, Reyranella_soli_NBRC_108950__.RAST.CDS.6697, Reyranella_soli_NBRC_108950__.RAST.CDS.1863, Reyranella_soli_NBRC_108950__.RAST.CDS.6604, Reyranella_soli_NBRC_108950__.RAST.CDS.1864, Reyranella_soli_NBRC_108950__.RAST.CDS.4372, Reyranella_soli_NBRC_108950__.RAST.CDS.778, Reyranella_soli_NBRC_108950__.RAST.CDS.4363, Reyranella_soli_NBRC_108950__.RAST.CDS.2299, Reyranella_soli_NBRC_108950__.RAST.CDS.9111, Reyranella_soli_NBRC_108950__.RAST.CDS.1229, Reyranella_soli_NBRC_108950__.RAST.CDS.2120, Reyranella_soli_NBRC_108950__.RAST.CDS.2889, Reyranella_soli_NBRC_108950__.RAST.CDS.2393, Reyranella_soli_NBRC_108950__.RAST.CDS.8040, Reyranella_soli_NBRC_108950__.RAST.CDS.8039, Reyranella_soli_NBRC_108950__.RAST.CDS.514, Reyranella_soli_NBRC_108950__.RAST.CDS.3169

Subsystem: Nucleotide interconversion